Phosphatidylinositol signaling system - Candida albicans
KEGG pathway cal04070
Organism: Candida albicans (Eukaryotes > Fungi > Ascomycetes > Pichiomycetes)
Derived from the reference map by orthology, which does not show that the pathway is active here.
Class: Environmental Information Processing > Signal transduction

Reactions
myo-Inositol + CDP-diacylglycerol => 1-Phosphatidyl-D-myo-inositol. CDP-diacylglycerol + myo-Inositol <=> CMP + 1-Phosphatidyl-D-myo-inositol (R01802, EC 2.7.8.11). Catalysed by CDP-diacylglycerol--inositol 3-phosphatidyltransferase: CaO19.6860 (CAALFM_C405210WA).
1-Phosphatidyl-D-myo-inositol => 1,2-Diacyl-sn-glycerol + Inositol 1-phosphate. 1-Phosphatidyl-D-myo-inositol + H2O <=> Inositol 1-phosphate + 1,2-Diacyl-sn-glycerol (R03332, EC 3.1.4.11). Catalysed by phosphatidylinositol phospholipase C, delta: PLC1 (CAALFM_C703710CA).
Phosphatidate => CDP-diacylglycerol. CTP + Phosphatidate <=> Diphosphate + CDP-diacylglycerol (R01799, EC 2.7.7.41). Catalysed by phosphatidate cytidylyltransferase: CDS1 (CAALFM_C504100WA).
1-Phosphatidyl-D-myo-inositol => 1-Phosphatidyl-1D-myo-inositol 4-phosphate. ATP + 1-Phosphatidyl-D-myo-inositol <=> ADP + 1-Phosphatidyl-1D-myo-inositol 4-phosphate (R03361, EC 2.7.1.67). Catalysed by phosphatidylinositol 4-kinase A: STT4 (CAALFM_CR07090WA); phosphatidylinositol 4-kinase type 2: CaO19.2447 (CAALFM_C105980WA); phosphatidylinositol 4-kinase B: PIKA (CAALFM_C501760CA).
1-Phosphatidyl-1D-myo-inositol 4-phosphate => 1-Phosphatidyl-D-myo-inositol 4,5-bisphosphate. ATP + 1-Phosphatidyl-1D-myo-inositol 4-phosphate <=> ADP + 1-Phosphatidyl-D-myo-inositol 4,5-bisphosphate (R03469, EC 2.7.1.68). Catalysed by 1-phosphatidylinositol-4-phosphate 5-kinase: MSS4 (CAALFM_C301160WA).
1-Phosphatidyl-D-myo-inositol 4,5-bisphosphate => D-myo-Inositol 1,4,5-trisphosphate + 1,2-Diacyl-sn-glycerol. 1-Phosphatidyl-D-myo-inositol 4,5-bisphosphate + H2O <=> D-myo-Inositol 1,4,5-trisphosphate + 1,2-Diacyl-sn-glycerol (R03435, EC 3.1.4.11). Catalysed by phosphatidylinositol phospholipase C, delta: PLC1.
1D-myo-Inositol 1,3,4,6-tetrakisphosphate => 1D-myo-Inositol 1,3,4,5,6-pentakisphosphate. ATP + 1D-myo-Inositol 1,3,4,6-tetrakisphosphate <=> ADP + 1D-myo-Inositol 1,3,4,5,6-pentakisphosphate (R03478, EC 2.7.1.140). Catalysed by inositol-polyphosphate multikinase: IPK2 (CAALFM_C209730CA).
1D-myo-Inositol 1,3,4,5,6-pentakisphosphate => Phytic acid. Phytic acid + ADP <=> 1D-myo-Inositol 1,3,4,5,6-pentakisphosphate + ATP (R05202, EC 2.7.1.158). Catalysed by inositol-pentakisphosphate 2-kinase: IPK1 (CAALFM_C403330WA).
Phytic acid => 1-Diphosinositol pentakisphosphate. ATP + Phytic acid <=> ADP + 1-Diphosinositol pentakisphosphate (R05799, EC 2.7.4.24). Catalysed by inositol-hexakisphosphate/diphosphoinositol-pentakisphosphate 1-kinase: AFL1 (CAALFM_C500180WA).
1-Diphosinositol pentakisphosphate => 1D-myo-Inositol 1,5-bis(diphosphate) 2,3,4,6-tetrakisphosphate. ATP + 1-Diphosinositol pentakisphosphate <=> ADP + 1D-myo-Inositol 1,5-bis(diphosphate) 2,3,4,6-tetrakisphosphate (R10548, EC 2.7.4.21). Catalysed by inositol-hexakisphosphate 5-kinase: KCS1 (CAALFM_CR05260CA).
Phytic acid => 5-PP-InsP5. ATP + Phytic acid <=> ADP + 5-PP-InsP5 (R09087, EC 2.7.4.21). Catalysed by inositol-hexakisphosphate 5-kinase: KCS1.
5-PP-InsP5 => 1D-myo-Inositol 1,5-bis(diphosphate) 2,3,4,6-tetrakisphosphate. ATP + 5-PP-InsP5 <=> ADP + 1D-myo-Inositol 1,5-bis(diphosphate) 2,3,4,6-tetrakisphosphate (R08964, EC 2.7.4.24). Catalysed by inositol-hexakisphosphate/diphosphoinositol-pentakisphosphate 1-kinase: AFL1.
1D-myo-Inositol 1,3,4,5-tetrakisphosphate => 1D-myo-Inositol 1,3,4,5,6-pentakisphosphate. ATP + 1D-myo-Inositol 1,3,4,5-tetrakisphosphate <=> ADP + 1D-myo-Inositol 1,3,4,5,6-pentakisphosphate (R10953, EC 2.7.1.151). Catalysed by inositol-polyphosphate multikinase: IPK2.
D-myo-Inositol 1,4,5-trisphosphate => 1D-myo-Inositol 1,4,5,6-tetrakisphosphate. ATP + D-myo-Inositol 1,4,5-trisphosphate <=> ADP + 1D-myo-Inositol 1,4,5,6-tetrakisphosphate (R05800, EC 2.7.1.151). Catalysed by inositol-polyphosphate multikinase: IPK2.
1D-myo-Inositol 1,4,5,6-tetrakisphosphate => 1D-myo-Inositol 1,3,4,5,6-pentakisphosphate. ATP + 1D-myo-Inositol 1,4,5,6-tetrakisphosphate <=> ADP + 1D-myo-Inositol 1,3,4,5,6-pentakisphosphate (R05801, EC 2.7.1.151). Catalysed by inositol-polyphosphate multikinase: IPK2.
1-Phosphatidyl-D-myo-inositol 4,5-bisphosphate => 1-Phosphatidyl-1D-myo-inositol 4-phosphate. 1-Phosphatidyl-D-myo-inositol 4,5-bisphosphate + H2O <=> 1-Phosphatidyl-1D-myo-inositol 4-phosphate + Orthophosphate (R04404, EC 3.1.3.36). Catalysed by synaptojanin: INP51 (CAALFM_C209770CA), CaO19.7052 (CAALFM_C700670CA).
1-Phosphatidyl-1D-myo-inositol 3-phosphate => 1-Phosphatidyl-D-myo-inositol. 1-Phosphatidyl-1D-myo-inositol 3-phosphate + H2O <=> 1-Phosphatidyl-D-myo-inositol + Orthophosphate (R03363, EC 3.1.3.67). Catalysed by phosphatidylinositol-3,4,5-trisphosphate 3-phosphatase and dual-specificity protein phosphatase PTEN: TEP1 (CAALFM_C702650WA).
1-Phosphatidyl-D-myo-inositol => 1-Phosphatidyl-1D-myo-inositol 3-phosphate. ATP + 1-Phosphatidyl-D-myo-inositol <=> ADP + 1-Phosphatidyl-1D-myo-inositol 3-phosphate (R03362, EC 2.7.1.137). Catalysed by phosphatidylinositol 3-kinase: VPS34 (CAALFM_C106680WA).
1-Phosphatidyl-1D-myo-inositol 3-phosphate => 1-Phosphatidyl-1D-myo-inositol 3,5-bisphosphate. ATP + 1-Phosphatidyl-1D-myo-inositol 3-phosphate <=> ADP + 1-Phosphatidyl-1D-myo-inositol 3,5-bisphosphate (R05802, EC 2.7.1.150). Catalysed by 1-phosphatidylinositol-3-phosphate 5-kinase: FAB1 (CAALFM_C201990CA).
1-Phosphatidyl-1D-myo-inositol 3,5-bisphosphate => 1-Phosphatidyl-1D-myo-inositol 5-phosphate. 1-Phosphatidyl-1D-myo-inositol 3,5-bisphosphate + H2O <=> 1-Phosphatidyl-1D-myo-inositol 5-phosphate + Orthophosphate (R10928, EC 3.1.3.95). Catalysed by myotubularin-related protein 6/7/8: CaO19.4744 (CAALFM_C108860CA).
Phosphatidylinositol-3,4,5-trisphosphate => 1-Phosphatidyl-D-myo-inositol 4,5-bisphosphate. Phosphatidylinositol-3,4,5-trisphosphate + H2O <=> 1-Phosphatidyl-D-myo-inositol 4,5-bisphosphate + Orthophosphate (R04513, EC 3.1.3.67). Catalysed by phosphatidylinositol-3,4,5-trisphosphate 3-phosphatase and dual-specificity protein phosphatase PTEN: TEP1.
Phosphatidylinositol-3,4,5-trisphosphate => 1-Phosphatidyl-1D-myo-inositol 3,4-bisphosphate. Phosphatidylinositol-3,4,5-trisphosphate + H2O <=> 1-Phosphatidyl-1D-myo-inositol 3,4-bisphosphate + Orthophosphate (R09827, EC 3.1.3.36). Catalysed by synaptojanin: INP51, CaO19.7052.
1-Phosphatidyl-1D-myo-inositol 4-phosphate => 1,2-Diacyl-sn-glycerol + 1D-myo-Inositol 1,4-bisphosphate. 1-Phosphatidyl-1D-myo-inositol 4-phosphate + H2O <=> 1D-myo-Inositol 1,4-bisphosphate + 1,2-Diacyl-sn-glycerol (R10952, EC 3.1.4.11). Catalysed by phosphatidylinositol phospholipase C, delta: PLC1.
1-Phosphatidyl-1D-myo-inositol 4-phosphate => 1-Phosphatidyl-D-myo-inositol. 1-Phosphatidyl-1D-myo-inositol 4-phosphate + H2O <=> 1-Phosphatidyl-D-myo-inositol + Orthophosphate (R11680, EC 3.1.3.-). Catalysed by phosphatidylinositol 4-phosphatase: SAC1 (CAALFM_C109990WA).
1-Phosphatidyl-D-myo-inositol => 1-Phosphatidyl-1D-myo-inositol 5-phosphate. ATP + 1-Phosphatidyl-D-myo-inositol <=> ADP + 1-Phosphatidyl-1D-myo-inositol 5-phosphate (R10951, EC 2.7.1.150). Catalysed by 1-phosphatidylinositol-3-phosphate 5-kinase: FAB1.

Other genes on the map
PKC1 (CAALFM_C304470WA): protein kinase C [K02677; EC 2.7.11.13]
CMD1 (CAALFM_C406030WA): calmodulin [K02183]
CaO19.2642 (CAALFM_C503370CA): hypothetical protein [K02183]

Compounds on the reference map, across all species
Calcium cation; myo-Inositol; CDP-diacylglycerol; Phosphatidate; 1,2-Diacyl-sn-glycerol; Inositol 1-phosphate; 1-Phosphatidyl-D-myo-inositol; Phytic acid; 1D-myo-Inositol 1,4-bisphosphate; 1D-myo-Inositol 1,3,4-trisphosphate; D-myo-Inositol 1,4,5-trisphosphate; 1D-myo-Inositol 1,3,4,5-tetrakisphosphate; 1-Phosphatidyl-1D-myo-inositol 4-phosphate; 1D-myo-Inositol 1,3,4,5,6-pentakisphosphate; myo-Inositol 4-phosphate; 1D-myo-Inositol 3-phosphate; D-myo-Inositol 1,3-bisphosphate; D-myo-Inositol 3,4-bisphosphate; 1D-myo-Inositol 1,3,4,6-tetrakisphosphate; 1-Phosphatidyl-1D-myo-inositol 3-phosphate; 1-Phosphatidyl-D-myo-inositol 4,5-bisphosphate; Phosphatidylinositol-3,4,5-trisphosphate; 1-Diphosinositol pentakisphosphate; 5-PP-InsP5; 1-Phosphatidyl-1D-myo-inositol 3,4-bisphosphate; 1D-myo-Inositol 1,4,5,6-tetrakisphosphate; 1-Phosphatidyl-1D-myo-inositol 3,5-bisphosphate; 1-Phosphatidyl-1D-myo-inositol 5-phosphate; 1D-myo-Inositol 1,5-bis(diphosphate) 2,3,4,6-tetrakisphosphate

Related pathways
Endocytosis

References
Sasaki T et al. Mammalian phosphoinositide kinases and phosphatases. Prog Lipid Res 48:307-43 (2009) doi:10.1016/j.plipres.2009.06.001
Shears SB. Diphosphoinositol polyphosphates: metabolic messengers? Mol Pharmacol 76:236-52 (2009) doi:10.1124/mol.109.055897
